Organism: Tripterygium wilfordii
Source: MapMan bin assignment (PLAZA 5.0)

Component (1):
TWI15G0512

Component (2):
TWI34G1926, TWI60G0151

MapMan bin: RNA biosynthesis > RNA polymerase II-dependent transcription > transcription elongation > SPT4-SPT5 transcription elongation complex
Identifier: 15.3.5.3
Parent bin: RNA biosynthesis > RNA polymerase II-dependent transcription > transcription elongation
Child terms with annotated genes: RNA biosynthesis > RNA polymerase II-dependent transcription > transcription elongation > SPT4-SPT5 transcription elongation complex > component SPT4 (1); RNA biosynthesis > RNA polymerase II-dependent transcription > transcription elongation > SPT4-SPT5 transcription elongation complex > component SPT5 (2)
